RNA processing > RNA 3'-end processing > mRNA polyadenylation > Cleavage and Polyadenylation Specificity Factor (CPSF) complex
Lolium perenne, MapMan bin assignment (PLAZA 5.0)

Identifier: 16.3.1.2
Parent bin: RNA processing > RNA 3'-end processing > mRNA polyadenylation
Child terms with annotated genes: RNA processing > RNA 3'-end processing > mRNA polyadenylation > Cleavage and Polyadenylation Specificity Factor (CPSF) complex > component CPSF160/Yhh1 (1); RNA processing > RNA 3'-end processing > mRNA polyadenylation > Cleavage and Polyadenylation Specificity Factor (CPSF) complex > phosphatase component Ssu72 (1); RNA processing > RNA 3'-end processing > mRNA polyadenylation > Cleavage and Polyadenylation Specificity Factor (CPSF) complex > component CPSF100/Ydh1 (1); RNA processing > RNA 3'-end processing > mRNA polyadenylation > Cleavage and Polyadenylation Specificity Factor (CPSF) complex > nuclease component CPSF73-I (1); RNA processing > RNA 3'-end processing > mRNA polyadenylation > Cleavage and Polyadenylation Specificity Factor (CPSF) complex > component CPSF30/Yth1 (2); RNA processing > RNA 3'-end processing > mRNA polyadenylation > Cleavage and Polyadenylation Specificity Factor (CPSF) complex > component Fip1 (1); RNA processing > RNA 3'-end processing > mRNA polyadenylation > Cleavage and Polyadenylation Specificity Factor (CPSF) complex > component Pfs2/FY (1); RNA processing > RNA 3'-end processing > mRNA polyadenylation > Cleavage and Polyadenylation Specificity Factor (CPSF) complex > ubiquitin ligase component PQT3/MPE1 (1); RNA processing > RNA 3'-end processing > mRNA polyadenylation > Cleavage and Polyadenylation Specificity Factor (CPSF) complex > component Symplekin/Pta1 (2)

RNA processing > RNA 3'-end processing > mRNA polyadenylation > Cleavage and Polyadenylation Specificity Factor (CPSF) complex > component CPSF160/Yhh1 (1):
V3.Lp_chr2_0G978

RNA processing > RNA 3'-end processing > mRNA polyadenylation > Cleavage and Polyadenylation Specificity Factor (CPSF) complex > phosphatase component Ssu72 (1):
V3.Lp_chr5_0G7096

RNA processing > RNA 3'-end processing > mRNA polyadenylation > Cleavage and Polyadenylation Specificity Factor (CPSF) complex > component CPSF100/Ydh1 (1):
V3.Lp_chr1_0G14610

RNA processing > RNA 3'-end processing > mRNA polyadenylation > Cleavage and Polyadenylation Specificity Factor (CPSF) complex > nuclease component CPSF73-I (1):
- V3.Lp_chr6_0G2550

RNA processing > RNA 3'-end processing > mRNA polyadenylation > Cleavage and Polyadenylation Specificity Factor (CPSF) complex > component CPSF30/Yth1 (2):
- V3.Lp_chr6_0G4580
- V3.Lp_chr7_0.1G11220

RNA processing > RNA 3'-end processing > mRNA polyadenylation > Cleavage and Polyadenylation Specificity Factor (CPSF) complex > component Fip1 (1):
V3.Lp_chr4_0G6470

RNA processing > RNA 3'-end processing > mRNA polyadenylation > Cleavage and Polyadenylation Specificity Factor (CPSF) complex > component Pfs2/FY (1):
V3.Lp_chr3_0G24284

RNA processing > RNA 3'-end processing > mRNA polyadenylation > Cleavage and Polyadenylation Specificity Factor (CPSF) complex > ubiquitin ligase component PQT3/MPE1 (1):
V3.Lp_chr6_0G13482

RNA processing > RNA 3'-end processing > mRNA polyadenylation > Cleavage and Polyadenylation Specificity Factor (CPSF) complex > component Symplekin/Pta1 (2):
V3.Lp_chr2_0G614, V3.Lp_chr3_0G15200
